Methylglyoxal degradation in Bartonella clarridgeiae 73

Class: Secondary metabolite metabolism. Proteins placed by automatic annotation (unreviewed entries).

Sub-pathway: (R)-lactate from methylglyoxal
Step 2 of 2: hydroxyacylglutathione hydrolase (EC 3.1.2.6). Genes: gloB (BARCL_1389, E6YJM3)
  an S-(2-hydroxyacyl)glutathione + H2O = a 2-hydroxy carboxylate + glutathione + H(+) [RHEA:21864]
